# RNA processing > organelle machinery > pre-mRNA splicing > mitochondrial RNA splicing > group-II intron splicing > splicing factor (mPTH)

Organism: Malus domestica
Source: MapMan bin assignment (PLAZA 5.0)

Genes assigned to this bin (1):
- MD03G1004800

Identifier: 16.11.4.2.1.9
Parent bin: RNA processing > organelle machinery > pre-mRNA splicing > mitochondrial RNA splicing > group-II intron splicing
